Organism: Neoehrlichia mikurensis, genome GCF_024299005.1 (Alphaproteobacteria); 4 of 8 orthologous groups of one pathway present.

- Rpe, Ribulose-5-phosphate 3-epimerase (COG0036; EC 5.1.3.1): LUA81_RS02225 (WP_254841964.1, 227 aa)
- RpiB, Ribose 5-phosphate isomerase B (COG0698; EC 5.3.1.6): LUA81_RS04385 (WP_218213764.1, 152 aa)
- TktA, Transketolase (COG0021; EC 2.2.1.1): LUA81_RS00240 (WP_218193946.1, 660 aa)
- TalB, Transaldolase (COG0176; EC 2.2.1.2): LUA81_RS04750 (WP_218194013.1, 221 aa)
Not found in this genome: Zwf (COG0364), Pgl (COG0363), Gnd (COG0362), RpiA (COG0120)

Pathway or system: Pentose phosphate pathway.
